Organism: Trifolium pratense
Source: MapMan bin assignment (PLAZA 5.0)

Genes assigned to this bin (3):
- TPR.G15080
- TPR.G15083
- TPR.G2919

MapMan bin: Protein homeostasis > proteolysis > metallopeptidase activities > FtsH endopeptidase activities > FtsH plastidial protease complexes > component FtsH1/2/5/6/8
Identifier: 19.4.5.8.2.1
Parent bin: Protein homeostasis > proteolysis > metallopeptidase activities > FtsH endopeptidase activities > FtsH plastidial protease complexes
